One subsystem of Xam_Biomass&Xanthan(completed_feb21)_model (davidoctaviobotero/Xpm_metabolic_model), a genome-scale metabolic model of Xanthomonas phaseoli pv. manihotis str. CIO151: 3 reactions and 1 gene.
The model file names no subsystems; reactions are grouped by the subsystem or pathway that their identifiers have in BiGG, VMH, KEGG or MetaCyc, so a group may be only a fragment of its pathway.

- Calcium [extracellular space] + H+ [cytosol] → Calcium [cytosol] + H+ [extracellular space]. Calcium (Ca+2) transport out via proton antiport, encoded by unknown gene.
- ATP C10H12N5O13P3 [cytosol] + Copper [extracellular space] + H2O [cytosol] → ADP C10H12N5O10P2 [cytosol] + Copper [cytosol] + H+ [cytosol] + Phosphate [cytosol]. Copper (Cu+2) ABC transporter (EC 3.6.3, 3.6.3.4), encoded by unknown gene.
- H+ [extracellular space] + Manganese [extracellular space] → H+ [cytosol] + Manganese [cytosol]. Manganese (Mn+2) transport out via proton antiport, encoded by 1185660.4.peg.2366.

Subsystem: Inorganic Ion Transport and Metabolism